Methane metabolism - Nitrosopumilus adriaticus
KEGG pathway nin00680
Organism: Nitrosopumilus adriaticus (Prokaryotes > Archaea > Nitrososphaerota > Nitrosopumilus)
Genes are placed on KEGG's reference pathway by orthology. The organism may not use every step.
Class: Metabolism > Energy metabolism

Methane is metabolized principally by methanotrophs and methanogens in the global carbon cycle. Methanotrophs consume methane as the only source of carbon, while methanogens produce methane as a metabolic byproduct. Methylotrophs, which are microorganisms that can obtain energy for growth by oxidizing one-carbon compounds, such as methanol and methane, are situated between methanotrophs and methanogens. Methanogens can obtain energy for growth by converting a limited number of substrates to methane under anaerobic conditions. Three types of methanogenic pathways are known: CO2 to methane, methanol to methane, and acetate to methane. Methanogens use 2-mercaptoethanesulfonate (CoM; coenzyme M) as the terminal methyl carrier in methanogenesis and have four enzymes for CoM biosynthesis. Coenzyme B-Coenzyme M heterodisulfide reductase (Hdr), requiring for the final reaction steps of methanogenic pathway, is divided into two types: cytoplasmic HdrABC in most methanogens and membrane-bound HdrED in Methanosarcina species. In methanotrophs and methyltrophs methane is oxidized to form formaldehyde, which is at the diverging point for further oxidation to CO2 for energy source and assimilation for biosynthesis. There are three pathways that convert formaldehyde to C2 or C3 compounds: serine pathway, ribulose monophosphate pathway, and xylulose monophosphate pathway. The first two pathways are found in prokaryotes and the third is found in yeast. As a special case of methylotrophs, various amines can be used as carbon sources in trimethylamine metabolism.

F420 biosynthesis, archaea (module M00378, complete in this genome):
1) 5-Amino-6-(1-D-ribitylamino)uracil => 5-Amino-5-(4-hydroxybenzyl)-6-(D-ribitylimino)-5,6-dihydrouracil. 5-Amino-6-(1-D-ribitylamino)uracil + L-Tyrosine + S-Adenosyl-L-methionine <=> 5-Amino-5-(4-hydroxybenzyl)-6-(D-ribitylimino)-5,6-dihydrouracil + Iminoglycine + L-Methionine + 5'-Deoxyadenosine (R12161, EC 2.5.1.147). Catalysed by 5-amino-6-(D-ribitylamino)uracil---L-tyrosine 4-hydroxyphenyl transferase: cofH (NADRNF5_1569).
2) 5-Amino-5-(4-hydroxybenzyl)-6-(D-ribitylimino)-5,6-dihydrouracil => 7,8-Didemethyl-8-hydroxy-5-deazariboflavin. 5-Amino-5-(4-hydroxybenzyl)-6-(D-ribitylimino)-5,6-dihydrouracil + S-Adenosyl-L-methionine <=> 7,8-Didemethyl-8-hydroxy-5-deazariboflavin + Ammonia + L-Methionine + 5'-Deoxyadenosine (R12162, EC 4.3.1.32). Catalysed by 7,8-didemethyl-8-hydroxy-5-deazariboflavin synthase: cofG (NADRNF5_1568).
3) New starting compound: (2S)-2-Phospholactate => (2S)-Lactyl-2-diphospho-5'-guanosine. (2S)-2-Phospholactate + GTP <=> (2S)-Lactyl-2-diphospho-5'-guanosine + Diphosphate (R09397, EC 2.7.7.68). Catalysed by 2-phospho-L-lactate/phosphoenolpyruvate guanylyltransferase: NADRNF5_1525.
4) (2S)-Lactyl-2-diphospho-5'-guanosine + 7,8-Didemethyl-8-hydroxy-5-deazariboflavin => Coenzyme F420-0. 7,8-Didemethyl-8-hydroxy-5-deazariboflavin + (2S)-Lactyl-2-diphospho-5'-guanosine <=> Coenzyme F420-0 + GMP (R09398, EC 2.7.8.28). Catalysed by LPPG:FO 2-phospho-L-lactate transferase: cofD (NADRNF5_1524).
5) Coenzyme F420-0 => Coenzyme F420-1. Coenzyme F420-0 + GTP + L-Glutamate <=> Coenzyme F420-1 + GDP + Orthophosphate (R09399, EC 6.3.2.31). Catalysed by coenzyme F420-0:L-glutamate ligase / coenzyme F420-1:gamma-L-glutamate ligase: cofE (NADRNF5_1488).
6) Coenzyme F420-1 => Coenzyme F420. Coenzyme F420-1 + GTP + L-Glutamate <=> Coenzyme F420 + GDP + Orthophosphate (R09400, EC 6.3.2.34). Catalysed by coenzyme F420-0:L-glutamate ligase / coenzyme F420-1:gamma-L-glutamate ligase: cofE.

Serine biosynthesis, glycerate-3P => serine (module M00020, partly present):
1) 3-Phospho-D-glycerate => 3-Phosphonooxypyruvate. 3-Phospho-D-glycerate + NAD+ <=> 3-Phosphonooxypyruvate + NADH + H+ (R01513, EC 1.1.1.95). Catalysed by D-3-phosphoglycerate dehydrogenase / 2-oxoglutarate reductase: NADRNF5_0686.
2) 3-Phosphonooxypyruvate => O-Phospho-L-serine. Reaction R04173. No gene is listed for this step.
3) O-Phospho-L-serine => L-Serine. O-Phospho-L-serine + H2O <=> L-Serine + Orthophosphate (R00582, EC 3.1.3.3). Catalysed by phosphoserine phosphatase: serB (NADRNF5_1489).

Further reactions:
  Glycine => L-Serine. 5,10-Methylenetetrahydrofolate + Glycine + H2O <=> Tetrahydrofolate + L-Serine (R00945, EC 2.1.2.1). Catalysed by glycine hydroxymethyltransferase: glyA (NADRNF5_0074).
  D-Glycerate => 2-Phospho-D-glycerate. D-Glycerate + ATP <=> 2-Phospho-D-glycerate + ADP (R08572, EC 2.7.1.165). Catalysed by glycerate 2-kinase: NADRNF5_0777.
  2-Phospho-D-glycerate <=> Phosphoenolpyruvate. 2-Phospho-D-glycerate <=> Phosphoenolpyruvate + H2O (R00658, EC 4.2.1.11). Catalysed by enolase 1/2/3: eno (NADRNF5_1935).
  Oxaloacetate => (S)-Malate. (S)-Malate + NAD+ <=> Oxaloacetate + NADH + H+ (R00342, EC 1.1.1.37). Catalysed by malate dehydrogenase: NADRNF5_1476, mdh (NADRNF5_1914).
  5-Methyl-5,6,7,8-tetrahydromethanopterin + Coenzyme M <=> 2-(Methylthio)ethanesulfonate. 5-Methyl-5,6,7,8-tetrahydromethanopterin + Coenzyme M + 2 Sodium cation(side 1) <=> 5,6,7,8-Tetrahydromethanopterin + 2-(Methylthio)ethanesulfonate + 2 Sodium cation(side 2) (R04347, EC 7.2.1.4). Catalysed by tetrahydromethanopterin S-methyltransferase subunit A: NADRNF5_0123.
  Acetate <=> Acetyl-CoA. ATP + Acetate + CoA <=> AMP + Diphosphate + Acetyl-CoA (R00235, EC 6.2.1.1). Catalysed by acetyl-CoA synthetase: NADRNF5_1187, acsA (NADRNF5_1440).
  (2R)-3-Sulfolactate => 3-Sulfopyruvate. (2R)-3-Sulfolactate + NAD+ <=> 3-Sulfopyruvate + NADH + H+ (R07136, EC 1.1.1.37). Catalysed by malate dehydrogenase: NADRNF5_1476, mdh.
  Glycerone phosphate <=> D-Fructose 1,6-bisphosphate. D-Fructose 1,6-bisphosphate <=> Glycerone phosphate + D-Glyceraldehyde 3-phosphate (R01068, EC 4.1.2.13). Catalysed by fructose 1,6-bisphosphate aldolase/phosphatase: fbp (NADRNF5_0895); fructose-bisphosphate aldolase / 2-amino-3,7-dideoxy-D-threo-hept-6-ulosonate synthase: aroA (NADRNF5_1625).
  D-Fructose 1,6-bisphosphate => D-Fructose 6-phosphate. D-Fructose 1,6-bisphosphate + H2O <=> D-Fructose 6-phosphate + Orthophosphate (R00762, EC 3.1.3.11). Catalysed by fructose 1,6-bisphosphate aldolase/phosphatase: fbp.
  Methane => Methanol. Methane + Hydroquinone + Oxygen <=> Methanol + Quinone + H2O (R09518, EC 1.14.18.3). Catalysed by methane/ammonia monooxygenase subunit B: amoB (NADRNF5_0391); methane/ammonia monooxygenase subunit C: amoC (NADRNF5_0392).
  L-Serine => 5,10-Methylenetetrahydromethanopterin. L-Serine + 5,6,7,8-Tetrahydromethanopterin <=> 5,10-Methylenetetrahydromethanopterin + Glycine + H2O (R09099, EC 2.1.2.1). Catalysed by glycine hydroxymethyltransferase: glyA.
  2-Phospho-D-glycerate <=> 3-Phospho-D-glycerate (R01518, EC 5.4.2.11, 5.4.2.12). Catalysed by 2,3-bisphosphoglycerate-dependent phosphoglycerate mutase: NADRNF5_2099; 2,3-bisphosphoglycerate-independent phosphoglycerate mutase: apgM (NADRNF5_1644).
  Phosphoenolpyruvate => Enolpyruvoyl-2-diphospho-5'-guanosine. Phosphoenolpyruvate + GTP <=> Enolpyruvoyl-2-diphospho-5'-guanosine + Diphosphate (R12646, EC 2.7.7.105). Catalysed by 2-phospho-L-lactate/phosphoenolpyruvate guanylyltransferase: NADRNF5_1525.
  Enolpyruvoyl-2-diphospho-5'-guanosine + 7,8-Didemethyl-8-hydroxy-5-deazariboflavin => Dehydro coenzyme F420-0. Enolpyruvoyl-2-diphospho-5'-guanosine + 7,8-Didemethyl-8-hydroxy-5-deazariboflavin <=> GMP + Dehydro coenzyme F420-0 (R12648, EC 2.7.8.28). Catalysed by LPPG:FO 2-phospho-L-lactate transferase: cofD.
  Links Coenzyme M + 5-Methyl-H4SPT and 2-(Methylthio)ethanesulfonate + Tetrahydrosarcinapterin. 5-Methyl-H4SPT + Coenzyme M + 2 Sodium cation(side 1) <=> Tetrahydrosarcinapterin + 2-(Methylthio)ethanesulfonate + 2 Sodium cation(side 2) (R12291, EC 7.2.1.4). Catalysed by tetrahydromethanopterin S-methyltransferase subunit A: NADRNF5_0123.

Compounds on the reference map, across all species:
CO2; Pyruvate; Acetyl-CoA; Acetate; Oxaloacetate; Glycine; Glyoxylate; Formate; L-Serine; Formaldehyde; Phosphoenolpyruvate; L-Tyrosine; D-Fructose 6-phosphate; Tetrahydrofolate; Glycerone phosphate; D-Glyceraldehyde 3-phosphate; Methanol; 5,10-Methylenetetrahydrofolate; (S)-Malate; Hydroxypyruvate; Glycerone; 3-Phospho-D-glycerate; D-Ribulose 5-phosphate; Methylamine; Acetyl phosphate; D-Xylulose 5-phosphate; CO; D-Glycerate; 2-Oxoadipate; D-Fructose 1,6-bisphosphate; Tyramine; Dimethylamine; Trimethylamine; Sulfoacetaldehyde; 2-Phospho-D-glycerate; Methanofuran; Coenzyme F420; Formylmethanofuran; O-Phospho-L-serine; S-Formylglutathione; N-Methyl-L-glutamate; Reduced coenzyme F420; Trimethylamine N-oxide; 5,6,7,8-Tetrahydromethanopterin; 5-Formyl-5,6,7,8-tetrahydromethanopterin; Methane; 3-Phosphonooxypyruvate; Coenzyme M; 2-(Methylthio)ethanesulfonate; 5,10-Methenyltetrahydromethanopterin; L-Malyl-CoA; 5,10-Methylenetetrahydromethanopterin; 5-Methyl-5,6,7,8-tetrahydromethanopterin; Coenzyme B; 5-Amino-6-(1-D-ribitylamino)uracil; Coenzyme M 7-mercaptoheptanoylthreonine-phosphate heterodisulfide; 3-Sulfopyruvate; D-arabino-Hex-3-ulose 6-phosphate; (2R)-O-Phospho-3-sulfolactate; (2R)-3-Sulfolactate; S-(Hydroxymethyl)glutathione; (R)-(Homo)2-citrate; 2-Oxopimelate; 2-Oxosuberate; 7-Oxoheptanoic acid; 7-Mercaptoheptanoic acid; 7-Mercaptoheptanoylthreonine; (-)-threo-Iso(homo)2-citrate; (R)-(Homo)3-citrate; (-)-threo-Iso(homo)3-citrate; 5-Methyl-H4SPT; Tetrahydrosarcinapterin; Coenzyme F420-3; Coenzyme F420-1; Coenzyme F420-0; 7,8-Didemethyl-8-hydroxy-5-deazariboflavin; (2S)-Lactyl-2-diphospho-5'-guanosine; (2S)-2-Phospholactate; cis-(Homo)2-aconitate; cis-(Homo)3-aconitate; gamma-Glutamyltyramine; (5-Formylfuran-3-yl)methyl phosphate; [5-(Aminomethyl)furan-3-yl]methyl phosphate; [5-(Aminomethyl)furan-3-yl]methyl diphosphate; (4-{4-[2-(gamma-L-Glutamylamino)ethyl]phenoxymethyl}furan-2-yl)methanamine; 5-Amino-5-(4-hydroxybenzyl)-6-(D-ribitylimino)-5,6-dihydrouracil; Dehydro coenzyme F420-0; Enolpyruvoyl-2-diphospho-5'-guanosine

Modules complete in this genome:
  F420 biosynthesis, archaea (M00378)

Related pathways:
  Glycolysis / Gluconeogenesis; Pentose phosphate pathway; Glycine, serine and threonine metabolism; Lysine biosynthesis; Glyoxylate and dicarboxylate metabolism; Other carbon fixation pathways; Riboflavin metabolism; Folate biosynthesis; Nitrogen metabolism; Sulfur metabolism
